Type IV secretion system in Pusillimonas T7-7

Genome GCF_000209655.1 (Betaproteobacteria); 9 of 18 orthologous groups present.

- VirB1, Type IV secretion system lytic transglycosylase VirB1 (COG6031): PT7_RS01525 (WP_013741410.1, 228 aa), PT7_RS08600 (WP_013742845.1, 220 aa)
- VirB3, Type IV secretion system core protein VirB3 (COG3702): PT7_RS01515 (WP_049790249.1, 126 aa), PT7_RS08610 (WP_013742847.1, 106 aa)
- VirB4, Type IV secretion system ATPase VirB4 (COG3451): PT7_RS01510 (WP_041682503.1, 806 aa), PT7_RS08615 (WP_013742848.1, 814 aa)
- VirB6, Type IV secretion/DNA transfer system core protein VirB6, VirB6//TrbL family (COG3704): PT7_RS01495 (WP_013741404.1, 294 aa), PT7_RS08635 (WP_013742851.1, 317 aa), PT7_RS10775 (WP_013743278.1, 360 aa)
- VirB8, Type IV secretion/DNA transfer system core protein VirB8 (COG3736): PT7_RS01470 (WP_013741399.1, 228 aa), PT7_RS08645 (WP_013742853.1, 228 aa)
- VirB9, Type IV secretion/DNA transfer system protein VirB9/TraO/TrbG/CagX (COG3504): PT7_RS01455 (WP_158306413.1, 267 aa), PT7_RS06930 (WP_013742499.1, 280 aa), PT7_RS08650 (WP_013742854.1, 295 aa)
- VirB10, Type IV secretion/DNA transfer system protein VirB10/TraF (COG2948): PT7_RS01450 (WP_013741395.1, 399 aa), PT7_RS08655 (WP_013742855.1, 375 aa)
- VirB11, Type IV secretion system ATPase VirB11/Archaellum biosynthesis ATPase ArlI/FlaI (COG0630): PT7_RS08660 (WP_013742856.1, 339 aa)
- VirD4, Type IV secretion/DNA transfer system ATPase VirD4/TraG/TraD (COG3505): PT7_RS01410 (WP_013741385.1, 559 aa), PT7_RS08690 (WP_013742864.1, 548 aa)
Not found in this genome: VirB2 (COG3838), VirB5 (COG6032), VirB7 (COG6033), VirD2 (COG3843), VirJ (COG3946), TraF (COG4959), TrbD (COG5268), TrbF (COG3701), TrbL (COG3846)
